AGORA2 Lachnospiraceae nov ERR1022481: Fructose and mannose metabolism
Organism: Lachnospiraceae nov ERR1022481
11 reactions and 16 genes.
Reactions are grouped by the subsystem they have in other AGORA2 strains.

1. D-Fructose 1-Phosphate D-Glyceraldehyde-3-Phosphate-Lyase, EC 4.1.2.13
   D-Fructose 1-phosphate <=> Dihydroxyacetone phosphate + D-Glyceraldehyde  (cytoplasm)
   Genes: ERR1022481.contigs.RAST.CDS.1761

2. Rhamnulose-1-phosphate aldolase, EC 4.1.2.19
   L-Rhamnulose 1-phosphate <=> Dihydroxyacetone phosphate + (S)-lactaldehyde  (cytoplasm)
   Genes: ERR1022481.contigs.RAST.CDS.2746

3. L-fucose isomerase, EC 5.3.1.25
   L-fucose <=> L-fuculose  (cytoplasm)
   Genes: ERR1022481.contigs.RAST.CDS.2827

4. Hexokinase (D-Fructose:ATP), EC 2.7.1.1, 2.7.1.4
   ATP + D-Fructose => ADP + D-Fructose 6-phosphate + H+  (cytoplasm)
   Genes: ERR1022481.contigs.RAST.CDS.1433 or ERR1022481.contigs.RAST.CDS.2917

5. D-Fructose-6-phosphate D-erythrose-4-phosphate-lyase, EC 4.1.2.22
   D-Fructose 6-phosphate + phosphate => Acetyl phosphate + D-Erythrose 4-phosphate + H2O  (cytoplasm)
   Genes: ERR1022481.contigs.RAST.CDS.3365

6. Mannose-6-Phosphate Isomerase, EC 5.3.1.8
   D-Mannose 6-phosphate <=> D-Fructose 6-phosphate  (cytoplasm)
   Genes: ERR1022481.contigs.RAST.CDS.2916

7. Mannose-1-Phosphate Guanylyltransferase (GDP), EC 2.7.7.22
   GDP + H+ + D-Mannose 1-phosphate => GDP-alpha-D-mannose(2-) + phosphate  (cytoplasm)
   Genes: ERR1022481.contigs.RAST.CDS.657

8. GDP-D-Mannose Dehydratase, EC 4.2.1.47
   GDP-alpha-D-mannose(2-) => GDP-4-dehydro-6-deoxy-alpha-D-mannose(2-) + H2O  (cytoplasm)
   Genes: ERR1022481.contigs.RAST.CDS.655

9. GDP-L-Fucose Synthase, EC 1.1.1.271
   GDP-4-dehydro-6-deoxy-alpha-D-mannose(2-) + H+ + NADPH => GDP-L-fucose(2-) + NADP+  (cytoplasm)
   Genes: ERR1022481.contigs.RAST.CDS.656

10. Alpha-galactosidase (EC 3.2.1.22)
   H2O + mannotriose (beta-1,4) <=> D-Galactose + Melibiose  (cytoplasm)
   Genes: ERR1022481.contigs.RAST.CDS.1389 or ERR1022481.contigs.RAST.CDS.826 or ERR1022481.contigs.RAST.CDS.838 or ERR1022481.contigs.RAST.CDS.731 or ERR1022481.contigs.RAST.CDS.2131

11. rhamnulokinase, EC 2.7.1.5
   ATP + L-Rhamnulose => ADP + H+ + L-Rhamnulose 1-phosphate  (cytoplasm)
   Genes: ERR1022481.contigs.RAST.CDS.2281